Lysine metabolism in Neptuniibacter marinus ATR 1 1
Subsystem of EMBL GEMs Neptuniibacter marinus ATR 1 1, a genome-scale metabolic model of Neptuniibacter marinus ATR 1 1. It holds 16 reactions and 5 genes.
The model file names no subsystems; reactions are grouped by the subsystem or pathway that their identifiers have in BiGG, VMH, KEGG or MetaCyc, so a group may be only a fragment of its pathway.

reaction | equation | compartment | EC | gene rule | PMID
Lysine oxygenase | L-Lysine + O2 → CO2 + H+ + H2O + 5-Aminopentanamide | cytosol | 1.13.12.2 | - | -
APENTAMAH | H2O + 5-Aminopentanamide → 5-Aminopentanoate + Ammonia | cytosol | 3.5.1.30 | - | -
5-aminopentanoate:2-oxoglutarate aminotransferase | 2-Oxoglutarate + 5-Aminopentanoate ⇌ L-Glutamate + 5-Oxopentanoate | cytosol | 2.6.1.48 | - | -
2 aminoadipate transaminase | L-Glutamate + 2 Oxoadipate ⇌ 2-Oxoglutarate + L 2 Aminoadipate | cytosol | 2.6.1.39 | - | -
Glutarate-semialdehyde:NAD+ oxidoreductase | H2O + NAD+ + 5-Oxopentanoate → 2 H+ + NADH + Glutarate | cytosol | 1.2.1.20 | WP_067862806.1 or WP_067863684.1 | -
Glutaryl-CoA synthetase | ATP + CoA + Glutarate → ADP + Phosphate + Glutaryl-CoA | cytosol | 6.2.1.6 | WP_067867012.1 | -
Glutaryl-CoA dehydrogenase (citosol) | FAD + H+ + Glutaryl-CoA → Crotonoyl-CoA + CO2 + FADH2 | cytosol | 1.3.99.7 | - | -
Lysine racemase | L-Lysine ⇌ D-Lysine | cytosol | 5.1.1.9 | - | -
D Lysinepyruvate aminotransferase | Pyruvate + D-Lysine ⇌ D-Alanine + 6-Amino-2-oxohexanoate | cytosol | - | - | -
PPD2CSPp spontaneous cyclization reaction | 6-Amino-2-oxohexanoate ⇌ H2O + Delta1-Piperideine-2-carboxylate | cytosol | - | - | -
L PipecolateNADP 2 oxidoreductase | H+ + NADPH + Delta1-Piperideine-2-carboxylate → NADP+ + L-Pipecolate | cytosol | 1.5.1.21 | - | -
L Pipecolateoxygen 1 6 oxidoreductase | O2 + L-Pipecolate → H+ + Hydrogen peroxide + 2,3,4,5-Tetrahydropyridine-2-carboxylate | cytosol | 1.5.3.7 | - | -
AAPSAS | H+ + H2O + 2,3,4,5-Tetrahydropyridine-2-carboxylate ⇌ L 2 Aminoadipate 6 semialdehyde | cytosol | 1.2.1.31, 1.4.1.18 | - | -
L-aminoadipate-semialdehyde dehydrogenase (NADH) | H2O + NAD+ + L 2 Aminoadipate 6 semialdehyde → 2 H+ + NADH + L 2 Aminoadipate | cytosol | 1.2.1.31 | - | -
2 Oxoadipatelipoamde 2 oxidoreductase decarboxylating and acceptor succinylating | H+ + 2 Oxoadipate + Lipoamide → CO2 + S-Glutaryldihydrolipoamide | cytosol | 1.2.4.2 | WP_067867006.1 | -
Glutaryl CoAdihydrolipoamide S succinyltransferase | CoA + S-Glutaryldihydrolipoamide → Dihydrolipoamide + Glutaryl-CoA | cytosol | 2.3.1.61 | WP_067867004.1 | -

Genes: WP_067867012.1, WP_067867004.1, WP_067867006.1, WP_067862806.1, WP_067863684.1